# Pantothenate and CoA biosynthesis - Blastococcus sp. PRF04-17
KEGG pathway blap00770
Organism: Blastococcus sp. PRF04-17 (Prokaryotes > Bacteria > Actinomycetota > Blastococcus)
Derived from the reference map by orthology, which does not show that the pathway is active here.
Class: Metabolism > Metabolism of cofactors and vitamins

Coenzyme A biosynthesis, pantothenate => CoA (module M00120, complete in this genome)
Step 1: Pantothenate => D-4'-Phosphopantothenate. ATP + Pantothenate <=> ADP + D-4'-Phosphopantothenate (R03018, EC 2.7.1.33). Catalysed by type I pantothenate kinase: coaA (MVA48_04025); type III pantothenate kinase: MVA48_12790.
Step 2: D-4'-Phosphopantothenate => (R)-4'-Phosphopantothenoyl-L-cysteine. CTP + D-4'-Phosphopantothenate + L-Cysteine <=> CMP + Diphosphate + (R)-4'-Phosphopantothenoyl-L-cysteine (R04231, EC 6.3.2.5). Catalysed by phosphopantothenoylcysteine decarboxylase / phosphopantothenate---cysteine ligase: coaBC (MVA48_05155).
Step 3: (R)-4'-Phosphopantothenoyl-L-cysteine => Pantetheine 4'-phosphate. (R)-4'-Phosphopantothenoyl-L-cysteine <=> Pantetheine 4'-phosphate + CO2 (R03269, EC 4.1.1.36). Catalysed by phosphopantothenoylcysteine decarboxylase / phosphopantothenate---cysteine ligase: coaBC.
Step 4: Pantetheine 4'-phosphate <=> Dephospho-CoA. ATP + Pantetheine 4'-phosphate <=> Diphosphate + Dephospho-CoA (R03035, EC 2.7.7.3). Catalysed by pantetheine-phosphate adenylyltransferase: coaD (MVA48_21625).
Step 5: Dephospho-CoA => CoA. ATP + Dephospho-CoA <=> ADP + CoA (R00130, EC 2.7.1.24). Catalysed by dephospho-CoA kinase: coaE (MVA48_05570).

Pantothenate biosynthesis, valine/L-aspartate => pantothenate (module M00119, partly present)
Step 1: L-Valine <=> 3-Methyl-2-oxobutanoic acid. L-Valine + 2-Oxoglutarate <=> 3-Methyl-2-oxobutanoic acid + L-Glutamate (R01214, EC 2.6.1.42). Catalysed by branched-chain amino acid aminotransferase: MVA48_22080.
Step 2: 3-Methyl-2-oxobutanoic acid => 2-Dehydropantoate. 5,10-Methylenetetrahydrofolate + 3-Methyl-2-oxobutanoic acid + H2O <=> Tetrahydrofolate + 2-Dehydropantoate (R01226, EC 2.1.2.11). Catalysed by 3-methyl-2-oxobutanoate hydroxymethyltransferase: panB (MVA48_06820).
Step 3: 2-Dehydropantoate <=> (R)-Pantoate. Reaction R02472. No gene is listed for this step.
Step 4: New starting compound: L-Aspartate => beta-Alanine. L-Aspartate <=> beta-Alanine + CO2 (R00489, EC 4.1.1.11). Catalysed by aspartate 1-decarboxylase: MVA48_12795.
Step 5: (R)-Pantoate + beta-Alanine => Pantothenate. ATP + (R)-Pantoate + beta-Alanine <=> AMP + Diphosphate + Pantothenate (R02473, EC 6.3.2.1). Catalysed by pantoate--beta-alanine ligase: panC (MVA48_12800).

Further reactions
3-Aminopropanal => beta-Alanine. 3-Aminopropanal + NAD+ + H2O <=> beta-Alanine + NADH + H+ (R00904, EC 1.2.1.3). Catalysed by aldehyde dehydrogenase (NAD+): MVA48_02435, MVA48_07670, MVA48_19720, MVA48_23065.
Pyruvate => (S)-2-Acetolactate. (S)-2-Acetolactate + CO2 <=> 2 Pyruvate (R00226, EC 2.2.1.6). Catalysed by acetolactate synthase I/II/III large subunit: MVA48_10710, MVA48_21410; acetolactate synthase I/III small subunit: ilvN (MVA48_21415).
(S)-2-Acetolactate => (R)-2,3-Dihydroxy-3-methylbutanoate. (R)-2,3-Dihydroxy-3-methylbutanoate + NADP+ <=> (S)-2-Acetolactate + NADPH + H+ (R04439, EC 1.1.1.86). Catalysed by ketol-acid reductoisomerase: ilvC (MVA48_21420).
(R)-2,3-Dihydroxy-3-methylbutanoate => 3-Methyl-2-oxobutanoic acid. (R)-2,3-Dihydroxy-3-methylbutanoate <=> 3-Methyl-2-oxobutanoic acid + H2O (R04441, EC 4.2.1.9). Catalysed by dihydroxy-acid dehydratase: ilvD (MVA48_21400).
Pantetheine => Pantetheine 4'-phosphate. ATP + Pantetheine <=> ADP + Pantetheine 4'-phosphate (R02971, EC 2.7.1.33). Catalysed by type I pantothenate kinase: coaA; type III pantothenate kinase: MVA48_12790.
N-((R)-Pantothenoyl)-L-cysteine => (R)-4'-Phosphopantothenoyl-L-cysteine. ATP + N-((R)-Pantothenoyl)-L-cysteine <=> ADP + (R)-4'-Phosphopantothenoyl-L-cysteine (R04391, EC 2.7.1.33). Catalysed by type I pantothenate kinase: coaA; type III pantothenate kinase: MVA48_12790.

Modules complete in this genome
Valine/isoleucine biosynthesis, pyruvate => valine / 2-oxobutanoate => isoleucine (M00019)
Coenzyme A biosynthesis, pantothenate => CoA (M00120)
